Lipoic acid metabolism - Opisthocomus hoazin (hoatzin)
KEGG pathway oha00785
Organism: Opisthocomus hoazin (hoatzin) (Eukaryotes > Animals > Birds > other Neoaves)
Derived from the reference map by orthology, which does not show that the pathway is active here.
Class: Metabolism > Metabolism of cofactors and vitamins

## Pyruvate oxidation, pyruvate => acetyl-CoA (module M00307, complete in this genome)
1) Pyruvate + Thiamin diphosphate => 2-(alpha-Hydroxyethyl)thiamine diphosphate. Pyruvate + Thiamin diphosphate <=> 2-(alpha-Hydroxyethyl)thiamine diphosphate + CO2 (R00014, EC 1.2.4.1). Catalysed by pyruvate dehydrogenase E1 component subunit alpha: PDHA1 (104334997); pyruvate dehydrogenase E1 component subunit beta: PDHB (104331362).
2) 2-(alpha-Hydroxyethyl)thiamine diphosphate + Enzyme N6-(lipoyl)lysine <=> [Dihydrolipoyllysine-residue acetyltransferase] S-acetyldihydrolipoyllysine + Thiamin diphosphate (R03270, EC 1.2.4.1). Catalysed by pyruvate dehydrogenase E1 component subunit alpha: PDHA1; pyruvate dehydrogenase E1 component subunit beta: PDHB.
3) [Dihydrolipoyllysine-residue acetyltransferase] S-acetyldihydrolipoyllysine => Acetyl-CoA + Enzyme N6-(dihydrolipoyl)lysine. Acetyl-CoA + Enzyme N6-(dihydrolipoyl)lysine <=> CoA + [Dihydrolipoyllysine-residue acetyltransferase] S-acetyldihydrolipoyllysine (R02569, EC 2.3.1.12). Catalysed by pyruvate dehydrogenase E2 component (dihydrolipoyllysine-residue acetyltransferase): DLAT (104338595).
Alternative to steps 1-3: Pyruvate => Acetyl-CoA. Pyruvate + CoA + NAD+ <=> Acetyl-CoA + CO2 + NADH + H+ (R00209, EC 1.2.1.104). Catalysed by pyruvate dehydrogenase E1 component subunit alpha: PDHA1; pyruvate dehydrogenase E1 component subunit beta: PDHB; dihydrolipoyl dehydrogenase: DLD (104328739); pyruvate dehydrogenase E2 component (dihydrolipoyllysine-residue acetyltransferase): DLAT.
4) Enzyme N6-(dihydrolipoyl)lysine <=> Enzyme N6-(lipoyl)lysine. Enzyme N6-(dihydrolipoyl)lysine + NAD+ <=> Enzyme N6-(lipoyl)lysine + NADH + H+ (R07618, EC 1.8.1.4). Catalysed by dihydrolipoyl dehydrogenase: DLD.

## Lipoic acid biosynthesis, plants and bacteria, octanoyl-ACP => dihydrolipoyl-E2/H (module M00881, partly present)
1) Octanoyl-[acp] => [Lipoyl-carrier protein E2]-N6-octanoyl-L-lysine. Octanoyl-[acp] + Lipoyl-carrier protein E2 <=> [Lipoyl-carrier protein E2]-N6-octanoyl-L-lysine + Acyl-carrier protein (R12427, EC 2.3.1.181). Catalysed by lipoyltransferase 1: LIPT1 (104337887).
2) [Lipoyl-carrier protein E2]-N6-octanoyl-L-lysine => Enzyme N6-(dihydrolipoyl)lysine. [Lipoyl-carrier protein E2]-N6-octanoyl-L-lysine + [Fe-S] cluster scaffold protein carrying a [4Fe-4S]2+ cluster + 2 S-Adenosyl-L-methionine + 2 Reduced [2Fe-2S] ferredoxin + 8 H+ <=> Enzyme N6-(dihydrolipoyl)lysine + [Fe-S] cluster scaffold protein + 2 Hydrogen sulfide + 4 Fe2+ + 2 L-Methionine + 2 5'-Deoxyadenosine + 2 Oxidized [2Fe-2S] ferredoxin (R12423, EC 2.8.1.8). Catalysed by lipoyl synthase: LIAS (104330351).
3) From the substrate of step 1: Octanoyl-[acp] => [Glycine cleavage system H]-N6-octanoyl-L-lysine. Reaction R12428. No gene is listed for this step.
4) [Glycine cleavage system H]-N6-octanoyl-L-lysine => Dihydrolipoylprotein. [Glycine cleavage system H]-N6-octanoyl-L-lysine + [Fe-S] cluster scaffold protein carrying a [4Fe-4S]2+ cluster + 2 S-Adenosyl-L-methionine + 2 Reduced [2Fe-2S] ferredoxin + 8 H+ <=> Dihydrolipoylprotein + [Fe-S] cluster scaffold protein + 2 Hydrogen sulfide + 4 Fe2+ + 2 L-Methionine + 2 5'-Deoxyadenosine + 2 Oxidized [2Fe-2S] ferredoxin (R12424, EC 2.8.1.8). Catalysed by lipoyl synthase: LIAS.

## Glycine cleavage system (module M00621, partly present)
1) Glycine + Lipoylprotein <=> [Protein]-S8-aminomethyldihydrolipoyllysine + CO2 (R03425, EC 1.4.4.2). Catalysed by glycine cleavage system P protein (glycine dehydrogenase): GLDC (104330787).
2) [Protein]-S8-aminomethyldihydrolipoyllysine + Tetrahydrofolate <=> Dihydrolipoylprotein + 5,10-Methylenetetrahydrofolate + Ammonia. Reaction R04125. No gene is listed for this step.
3) Dihydrolipoylprotein <=> Lipoylprotein. Dihydrolipoylprotein + NAD+ <=> Lipoylprotein + NADH + H+ (R03815, EC 1.8.1.4). Catalysed by dihydrolipoyl dehydrogenase: DLD.
4) From the substrate of step 2: Glycine + Tetrahydrofolate => Ammonia + 5,10-Methylenetetrahydrofolate. Glycine + Tetrahydrofolate + NAD+ <=> 5,10-Methylenetetrahydrofolate + Ammonia + CO2 + NADH + H+ (R01221, EC 1.4.1.27). Catalysed by glycine cleavage system P protein (glycine dehydrogenase): GLDC; dihydrolipoyl dehydrogenase: DLD; glycine cleavage system H protein: GCSH (104339236).

## Further reactions
Dihydrolipoylprotein => Enzyme N6-(dihydrolipoyl)lysine. Dihydrolipoylprotein + Lipoyl-carrier protein E2 <=> Glycine cleavage system H + Enzyme N6-(dihydrolipoyl)lysine (R12432, EC 2.3.1.204). Catalysed by lipoyltransferase 1: LIPT1.
Links Enzyme N6-(dihydrolipoyl)lysine + 2-Methylpropanoyl-CoA and [Dihydrolipoyllysine-residue (2-methylpropanoyl)transferase] S-(2-methylpropanoyl)dihydrolipoyllysine. 2-Methylpropanoyl-CoA + Enzyme N6-(dihydrolipoyl)lysine <=> CoA + [Dihydrolipoyllysine-residue (2-methylpropanoyl)transferase] S-(2-methylpropanoyl)dihydrolipoyllysine (R02662, EC 2.3.1.168). Catalysed by 2-oxoisovalerate dehydrogenase E2 component (dihydrolipoyl transacylase): DBT (104332588).
Links Enzyme N6-(dihydrolipoyl)lysine + (S)-2-Methylbutanoyl-CoA and [Dihydrolipoyllysine-residue (2-methylpropanoyl)transferase] S-(2-methylbutanoyl)dihydrolipoyllysine. (S)-2-Methylbutanoyl-CoA + Enzyme N6-(dihydrolipoyl)lysine <=> CoA + [Dihydrolipoyllysine-residue (2-methylpropanoyl)transferase] S-(2-methylbutanoyl)dihydrolipoyllysine (R03174, EC 2.3.1.168). Catalysed by 2-oxoisovalerate dehydrogenase E2 component (dihydrolipoyl transacylase): DBT.
Links Enzyme N6-(dihydrolipoyl)lysine + 3-Methylbutanoyl-CoA and [Dihydrolipoyllysine-residue (2-methylpropanoyl)transferase] S-(3-methylbutanoyl)dihydrolipoyllysine. 3-Methylbutanoyl-CoA + Enzyme N6-(dihydrolipoyl)lysine <=> CoA + [Dihydrolipoyllysine-residue (2-methylpropanoyl)transferase] S-(3-methylbutanoyl)dihydrolipoyllysine (R04097, EC 2.3.1.168). Catalysed by 2-oxoisovalerate dehydrogenase E2 component (dihydrolipoyl transacylase): DBT.
2-Oxoglutarate + Thiamin diphosphate => 3-Carboxy-1-hydroxypropyl-ThPP. 2-Oxoglutarate + Thiamin diphosphate <=> 3-Carboxy-1-hydroxypropyl-ThPP + CO2 (R00621, EC 1.2.4.2). Catalysed by 2-oxoglutarate dehydrogenase E1 component: OGDH (104338116), OGDHL (104338469).
3-Carboxy-1-hydroxypropyl-ThPP + Enzyme N6-(lipoyl)lysine <=> [Dihydrolipoyllysine-residue succinyltransferase] S-succinyldihydrolipoyllysine + Thiamin diphosphate (R03316, EC 1.2.4.2). Catalysed by 2-oxoglutarate dehydrogenase E1 component: OGDH, OGDHL.
Links Thiamin diphosphate + 3-Methyl-2-oxobutanoic acid and 2-Methyl-1-hydroxypropyl-ThPP. 3-Methyl-2-oxobutanoic acid + Thiamin diphosphate <=> 2-Methyl-1-hydroxypropyl-ThPP + CO2 (R07599, EC 1.2.4.4). Catalysed by 2-oxoisovalerate dehydrogenase E1 component subunit beta: BCKDHB (104330407).
Links 2-Methyl-1-hydroxypropyl-ThPP + Enzyme N6-(lipoyl)lysine and Thiamin diphosphate + [Dihydrolipoyllysine-residue (2-methylpropanoyl)transferase] S-(2-methylpropanoyl)dihydrolipoyllysine. 2-Methyl-1-hydroxypropyl-ThPP + Enzyme N6-(lipoyl)lysine <=> [Dihydrolipoyllysine-residue (2-methylpropanoyl)transferase] S-(2-methylpropanoyl)dihydrolipoyllysine + Thiamin diphosphate (R07600, EC 1.2.4.4). Catalysed by 2-oxoisovalerate dehydrogenase E1 component subunit beta: BCKDHB.
Links Thiamin diphosphate + 4-Methyl-2-oxopentanoate and 3-Methyl-1-hydroxybutyl-ThPP. 4-Methyl-2-oxopentanoate + Thiamin diphosphate <=> 3-Methyl-1-hydroxybutyl-ThPP + CO2 (R07601, EC 1.2.4.4). Catalysed by 2-oxoisovalerate dehydrogenase E1 component subunit beta: BCKDHB.
Links 3-Methyl-1-hydroxybutyl-ThPP + Enzyme N6-(lipoyl)lysine and Thiamin diphosphate + [Dihydrolipoyllysine-residue (2-methylpropanoyl)transferase] S-(3-methylbutanoyl)dihydrolipoyllysine. 3-Methyl-1-hydroxybutyl-ThPP + Enzyme N6-(lipoyl)lysine <=> [Dihydrolipoyllysine-residue (2-methylpropanoyl)transferase] S-(3-methylbutanoyl)dihydrolipoyllysine + Thiamin diphosphate (R07602, EC 1.2.4.4). Catalysed by 2-oxoisovalerate dehydrogenase E1 component subunit beta: BCKDHB.
Links Thiamin diphosphate + (S)-3-Methyl-2-oxopentanoic acid and 2-Methyl-1-hydroxybutyl-ThPP. (S)-3-Methyl-2-oxopentanoic acid + Thiamin diphosphate <=> 2-Methyl-1-hydroxybutyl-ThPP + CO2 (R07603, EC 1.2.4.4). Catalysed by 2-oxoisovalerate dehydrogenase E1 component subunit beta: BCKDHB.
Links 2-Methyl-1-hydroxybutyl-ThPP + Enzyme N6-(lipoyl)lysine and Thiamin diphosphate + [Dihydrolipoyllysine-residue (2-methylpropanoyl)transferase] S-(2-methylbutanoyl)dihydrolipoyllysine. 2-Methyl-1-hydroxybutyl-ThPP + Enzyme N6-(lipoyl)lysine <=> [Dihydrolipoyllysine-residue (2-methylpropanoyl)transferase] S-(2-methylbutanoyl)dihydrolipoyllysine + Thiamin diphosphate (R07604, EC 1.2.4.4). Catalysed by 2-oxoisovalerate dehydrogenase E1 component subunit beta: BCKDHB.
Thiamin diphosphate + 2-Oxoadipate => 4-Carboxy-1-hydroxybutyryl-ThPP. 2-Oxoadipate + Thiamin diphosphate <=> 4-Carboxy-1-hydroxybutyryl-ThPP + CO2 (R13166, EC 1.2.4.-). Catalysed by 2-oxoadipate dehydrogenase E1 component: DHTKD1 (104337655).
4-Carboxy-1-hydroxybutyryl-ThPP + Enzyme N6-(lipoyl)lysine <=> [Dihydrolipoyllysine-residue succinyltransferase] S-glutaryldihydrolipoyllysine + Thiamin diphosphate (R13167, EC 1.2.4.-). Catalysed by 2-oxoadipate dehydrogenase E1 component: DHTKD1.
[Dihydrolipoyllysine-residue succinyltransferase] S-glutaryldihydrolipoyllysine => Enzyme N6-(dihydrolipoyl)lysine + Glutaryl-CoA. Glutaryl-CoA + Enzyme N6-(dihydrolipoyl)lysine <=> CoA + [Dihydrolipoyllysine-residue succinyltransferase] S-glutaryldihydrolipoyllysine (R02571, EC 2.3.1.61). Catalysed by 2-oxoglutarate dehydrogenase E2 component (dihydrolipoamide succinyltransferase): DLST (104333665).
[Dihydrolipoyllysine-residue succinyltransferase] S-succinyldihydrolipoyllysine => Succinyl-CoA + Enzyme N6-(dihydrolipoyl)lysine. Succinyl-CoA + Enzyme N6-(dihydrolipoyl)lysine <=> CoA + [Dihydrolipoyllysine-residue succinyltransferase] S-succinyldihydrolipoyllysine (R02570, EC 2.3.1.61). Catalysed by 2-oxoglutarate dehydrogenase E2 component (dihydrolipoamide succinyltransferase): DLST.
Lipoyl-AMP => Enzyme N6-(lipoyl)lysine. Lipoyl-AMP + Lipoyl-carrier protein E2 <=> Enzyme N6-(lipoyl)lysine + AMP (R12450). Catalysed by lipoyltransferase 1: LIPT1.

## Modules complete in this genome
Pyruvate oxidation, pyruvate => acetyl-CoA (M00307)
